EMBL GEMs Mesoplasma photuris ATCC 49581: Pyruvate metabolism
Organism: Mesoplasma photuris ATCC 49581
4 reactions and 3 genes.
The model file names no subsystems; reactions are grouped by the subsystem or pathway that their identifiers have in BiGG, VMH, KEGG or MetaCyc, so a group may be only a fragment of its pathway.

reaction | equation | compartment | EC | gene rule | PMID
Acetate kinase | Acetate + ATP ⇌ Acetyl phosphate + ADP | cytosol | 2.7.2.15 | WP_031542499.1 | -
Phosphotransacetylase | Acetyl-CoA + Phosphate ⇌ Acetyl phosphate + Coenzyme A | cytosol | 2.3.1.8 | WP_031542497.1 | -
D-lactate dehydrogenase | D-Lactate + Nicotinamide adenine dinucleotide ⇌ H+ + Nicotinamide adenine dinucleotide - reduced + Pyruvate | cytosol | 1.1.1.28 | WP_031542026.1 | -
Succinyl-CoA:acetate CoA transferase | Acetate + Succinyl-CoA ⇌ Acetyl-CoA + Succinate | cytosol | 2.8.3.18 | - | -